(R)-pantothenate biosynthesis in Victivallis lenta

Class: Cofactor biosynthesis. Proteins placed by automatic annotation (unreviewed entries).

Sub-pathway: (R)-pantoate from 3-methyl-2-oxobutanoate
Step 1 of 2: 3-methyl-2-oxobutanoate hydroxymethyltransferase (EC 2.1.2.11). Genes: panB (FYJ85_02185, A0A844FYP9)
  (6R)-5,10-methylene-5,6,7,8-tetrahydrofolate + 3-methyl-2-oxobutanoate + H2O = 2-dehydropantoate + (6S)-5,6,7,8-tetrahydrofolate [RHEA:11824]
Step 2 of 2: 2-dehydropantoate 2-reductase (EC 1.1.1.169). Genes: FYJ85_12535 (A0A844G4H3)
  (R)-pantoate + NADP(+) = 2-dehydropantoate + NADPH + H(+) [RHEA:16233]

Sub-pathway: beta-alanine from L-aspartate
Step 1 of 1: aspartate 1-decarboxylase (EC 4.1.1.11). Genes: panD (FYJ85_18370, A0A844G7T4)
  L-aspartate + H(+) = beta-alanine + CO2 [RHEA:19497]

Sub-pathway: (R)-pantothenate from (R)-pantoate and beta-alanine
Step 1 of 1: pantoate--beta-alanine ligase (AMP-forming) (EC 6.3.2.1). Genes: panC (FYJ85_14020, A0A844G468)
  (R)-pantoate + beta-alanine + ATP = (R)-pantothenate + AMP + diphosphate + H(+) [RHEA:10912]
